Organism: Vibrio astriarenae. Proteins placed by automatic annotation (unreviewed entries).

Sub-pathway: L-leucine from 3-methyl-2-oxobutanoate
Step 1 of 4: 2-isopropylmalate synthase (EC 2.3.3.13). Genes: leuA (GT360_02435, A0A7Z2T181)
  3-methyl-2-oxobutanoate + acetyl-CoA + H2O = (2S)-2-isopropylmalate + CoA + H(+) [RHEA:21524]
Step 2 of 4: 3-isopropylmalate dehydratase (EC 4.2.1.33). Genes: leuC (GT360_02425, A0A7Z2T194), leuD (GT360_02420, A0A7Z2T195)
  (2R,3S)-3-isopropylmalate = (2S)-2-isopropylmalate [RHEA:32287]
Step 3 of 4: 3-isopropylmalate dehydrogenase (EC 1.1.1.85). Genes: leuB (GT360_02430, A0A7Z2T158)
  (2R,3S)-3-isopropylmalate + NAD(+) = 4-methyl-2-oxopentanoate + CO2 + NADH [RHEA:32271]
Step 4 of 4: branched-chain-amino-acid transaminase (EC 2.6.1.42). Genes: ilvE (GT360_00270, A0A7Z2T0I8)
  L-leucine + 2-oxoglutarate = 4-methyl-2-oxopentanoate + L-glutamate [RHEA:18321]
  L-valine + 2-oxoglutarate = 3-methyl-2-oxobutanoate + L-glutamate [RHEA:24813]
  L-isoleucine + 2-oxoglutarate = (S)-3-methyl-2-oxopentanoate + L-glutamate [RHEA:24801]

Pathway: L-leucine biosynthesis (amino-acid biosynthesis) in Vibrio astriarenae.
